Organism: Brassica rapa
Source: MapMan bin assignment (PLAZA 5.0)

Cation-transporting (2):
BraA02t09034Z, BraA09t36331Z

MapMan bin: Solute transport > primary active transport > P-type ATPase superfamily > P5 family
Identifier: 24.1.2.5
Parent bin: Solute transport > primary active transport > P-type ATPase superfamily
Child terms with annotated genes: Solute transport > primary active transport > P-type ATPase superfamily > P5 family > P5-type cation-transporting ATPase (MIA) (2)
